Organism: Eucalyptus grandis
Source: MapMan bin assignment (PLAZA 5.0)

Genes assigned to this bin (1):
- LOC104449489 (aromatic aminotransferase ISS1)

MapMan bin: Amino acid metabolism > degradation > aromatic amino acid > aromatic-amino-acid aminotransferase
Identifier: 4.2.8.1
Parent bin: Amino acid metabolism > degradation > aromatic amino acid
